Organism: Spirodela polyrhiza
Source: MapMan bin assignment (MapMan store resource 545)

Genes assigned to this bin (3):
- spipo14g0025600
- spipo17g0001300
- spipo5g0038000

MapMan bin: Multi-process regulation > Programmed Cell Death (PCD) system > regulatory protein (LSD/LOL)
Identifier: 27.2.1
Parent bin: Multi-process regulation > Programmed Cell Death (PCD) system
